Organism: Heterocephalus glaber
Source: Rat Genome Database Pathway Ontology annotations
Evidence codes: ISO sequence orthology

Genes annotated directly (1):
- Gper1 (G protein-coupled estrogen receptor 1): ISO PMID:19095043

Further genes annotated to more specific terms (11):
- Htr7 (5-hydroxytryptamine receptor 7)
- Esr1 (estrogen receptor 1)
- Prkacb (protein kinase cAMP-activated catalytic subunit beta)
- Creb1 (cAMP responsive element binding protein 1)
- LOC101716905 (guanine nucleotide-binding protein G(s) subunit alpha)
- Htr6 (5-hydroxytryptamine receptor 6)
- Gng12 (G protein subunit gamma 12)
- Gnb1 (G protein subunit beta 1)
- Ppp1ca (protein phosphatase 1 catalytic subunit alpha)
- Adcy2 (adenylate cyclase 2)
- Htr4 (5-hydroxytryptamine receptor 4)

Pathway: serotonin signaling pathway
Serotonin signaling exerts many roles, from regulation of appetite, mood and sleep to involvement in learning and memory and in muscle contraction. Serotonin signals via several receptors known as 5-hydroxytryptamine or 5-HT receptors. With one exception, 5-HT receptors are G protein-coupled receptors engaging distinct G protein signaling to elicit distinct, both inhibitory and excitatory responses.
Identifier: PW:0000854
Parent terms: is a neuron-to-neuron signaling pathway via the chemical synapse; is a amine and amino acid-derived hormone signaling pathway; is a chemical compound signaling pathway
Child terms with annotated genes: serotonin signaling pathway via receptors engaging G alphas protein family (11)
